Organism: Flavobacterium akiainvivens. Proteins placed by automatic annotation (unreviewed entries).

Sub-pathway: UDP-alpha-D-glucuronate from UDP-alpha-D-glucose
Step 1 of 1: UDP-glucose 6-dehydrogenase (EC 1.1.1.22). Genes: AM493_10310 (A0A0M8MIP8)
  UDP-alpha-D-glucose + 2 NAD(+) + H2O = UDP-alpha-D-glucuronate + 2 NADH + 3 H(+) [RHEA:23596]

Pathway: UDP-alpha-D-glucuronate biosynthesis (nucleotide-sugar biosynthesis) in Flavobacterium akiainvivens.
